Pathway: Glycine, serine and threonine metabolism - Limnobaculum zhutongyuii
KEGG pathway prag00260
Organism: Limnobaculum zhutongyuii (Prokaryotes > Bacteria > Enterobacteria > Limnobaculum)
Genes are placed on KEGG's reference pathway by orthology. The organism may not use every step.
Class: Metabolism > Amino acid metabolism

## Threonine biosynthesis, aspartate => homoserine => threonine (module M00018, complete in this genome)
Step 1: L-Aspartate => 4-Phospho-L-aspartate. ATP + L-Aspartate <=> ADP + 4-Phospho-L-aspartate (R00480, EC 2.7.2.4). Catalysed by aspartate kinase: lysC (EKN56_16660); bifunctional aspartokinase / homoserine dehydrogenase 1: thrA (EKN56_14270); bifunctional aspartokinase / homoserine dehydrogenase 2: EKN56_00690.
Step 2: 4-Phospho-L-aspartate => L-Aspartate 4-semialdehyde. L-Aspartate 4-semialdehyde + Orthophosphate + NADP+ <=> 4-Phospho-L-aspartate + NADPH + H+ (R02291, EC 1.2.1.11). Catalysed by aspartate-semialdehyde dehydrogenase: asd (EKN56_19055).
Step 3: L-Aspartate 4-semialdehyde <=> L-Homoserine. L-Homoserine + NAD+ <=> L-Aspartate 4-semialdehyde + NADH + H+ (R01773, EC 1.1.1.3). Catalysed by bifunctional aspartokinase / homoserine dehydrogenase 1: thrA; bifunctional aspartokinase / homoserine dehydrogenase 2: EKN56_00690. Alternatively: L-Homoserine + NADP+ <=> L-Aspartate 4-semialdehyde + NADPH + H+ (R01775, EC 1.1.1.3). Catalysed by bifunctional aspartokinase / homoserine dehydrogenase 1: thrA; bifunctional aspartokinase / homoserine dehydrogenase 2: EKN56_00690.
Step 4: L-Homoserine => O-Phospho-L-homoserine. ATP + L-Homoserine <=> ADP + O-Phospho-L-homoserine (R01771, EC 2.7.1.39). Catalysed by homoserine kinase: EKN56_14265.
Step 5: O-Phospho-L-homoserine => L-Threonine. O-Phospho-L-homoserine + H2O <=> L-Threonine + Orthophosphate (R01466, EC 4.2.3.1). Catalysed by threonine synthase: EKN56_14260, EKN56_01725.

## Serine biosynthesis, glycerate-3P => serine (module M00020, complete in this genome)
Step 1: 3-Phospho-D-glycerate <=> 3-Phosphonooxypyruvate. 3-Phospho-D-glycerate + NAD+ <=> 3-Phosphonooxypyruvate + NADH + H+ (R01513, EC 1.1.1.95). Catalysed by D-3-phosphoglycerate dehydrogenase / 2-oxoglutarate reductase: EKN56_02830.
Step 2: 3-Phosphonooxypyruvate <=> O-Phospho-L-serine. O-Phospho-L-serine + 2-Oxoglutarate <=> 3-Phosphonooxypyruvate + L-Glutamate (R04173, EC 2.6.1.52). Catalysed by phosphoserine aminotransferase: serC (EKN56_05070).
Step 3: O-Phospho-L-serine => L-Serine. O-Phospho-L-serine + H2O <=> L-Serine + Orthophosphate (R00582, EC 3.1.3.3). Catalysed by phosphoserine phosphatase: EKN56_14395.

## Glycine cleavage system (module M00621, complete in this genome)
Step 1: Glycine + Lipoylprotein <=> [Protein]-S8-aminomethyldihydrolipoyllysine + CO2 (R03425, EC 1.4.4.2). Catalysed by glycine cleavage system P protein (glycine dehydrogenase): gcvP (EKN56_02890).
Step 2: [Protein]-S8-aminomethyldihydrolipoyllysine + Tetrahydrofolate <=> Dihydrolipoylprotein + 5,10-Methylenetetrahydrofolate + Ammonia (R04125, EC 2.1.2.10). Catalysed by glycine cleavage system T protein (aminomethyltransferase): gcvT (EKN56_02880).
Step 3: Dihydrolipoylprotein => Lipoylprotein. Dihydrolipoylprotein + NAD+ <=> Lipoylprotein + NADH + H+ (R03815, EC 1.8.1.4). Catalysed by dihydrolipoyl dehydrogenase: lpdA (EKN56_13765), EKN56_00760.
Step 4: From the substrate of step 2: Glycine + Tetrahydrofolate => Ammonia + 5,10-Methylenetetrahydrofolate. Glycine + Tetrahydrofolate + NAD+ <=> 5,10-Methylenetetrahydrofolate + Ammonia + CO2 + NADH + H+ (R01221, EC 1.4.1.27). Catalysed by glycine cleavage system P protein (glycine dehydrogenase): gcvP; dihydrolipoyl dehydrogenase: lpdA, EKN56_00760; glycine cleavage system T protein (aminomethyltransferase): gcvT; glycine cleavage system H protein: EKN56_11855, gcvH (EKN56_02885).

## Further reactions
  Glycine <=> L-Serine. 5,10-Methylenetetrahydrofolate + Glycine + H2O <=> Tetrahydrofolate + L-Serine (R00945, EC 2.1.2.1). Catalysed by glycine hydroxymethyltransferase: EKN56_17720.
  L-Serine => Pyruvate. L-Serine <=> Pyruvate + Ammonia (R00220, EC 4.3.1.17, 4.3.1.19). Catalysed by L-serine dehydratase: EKN56_03670, EKN56_08380; threonine dehydratase: EKN56_00185, ilvA (EKN56_00870).
  L-Threonine <=> Glycine. L-Threonine <=> Glycine + Acetaldehyde (R00751, EC 4.1.2.48). Catalysed by threonine aldolase: EKN56_07375.
  Glycine <=> L-Allothreonine. L-Allothreonine <=> Glycine + Acetaldehyde (R06171, EC 4.1.2.48). Catalysed by threonine aldolase: EKN56_07375.
  L-Allothreonine => L-2-Amino-3-oxobutanoic acid. L-Allothreonine + NADP+ <=> L-2-Amino-3-oxobutanoic acid + NADPH + H+ (R10851, EC 1.1.1.381). Catalysed by 3-hydroxy acid dehydrogenase / malonic semialdehyde reductase: EKN56_08175.
  L-Threonine => 2-Oxobutanoate. L-Threonine <=> 2-Oxobutanoate + Ammonia (R00996, EC 4.3.1.19). Catalysed by threonine dehydratase: EKN56_00185, ilvA.
  L-Serine <=> D-Serine (R00589, EC 5.1.1.10). Catalysed by amino-acid racemase: EKN56_05065.
  D-Serine <=> Pyruvate. D-Serine <=> Pyruvate + Ammonia (R00221, EC 4.3.1.18). Catalysed by D-serine dehydratase: EKN56_14925.
  L-Serine => Phosphatidylserine. CDP-diacylglycerol + L-Serine <=> CMP + Phosphatidylserine (R01800, EC 2.7.8.8). Catalysed by CDP-diacylglycerol---serine O-phosphatidyltransferase: EKN56_17805; CDP-diacylglycerol---serine O-phosphatidyltransferase: EKN56_16235.
  L-Serine => L-Tryptophan. L-Serine + Indoleglycerol phosphate <=> L-Tryptophan + D-Glyceraldehyde 3-phosphate + H2O (R02722, EC 4.2.1.20). Catalysed by tryptophan synthase alpha chain: EKN56_08675; tryptophan synthase beta chain: trpB (EKN56_08670).
  D-Glycerate <=> Hydroxypyruvate. D-Glycerate + NAD+ <=> Hydroxypyruvate + NADH + H+ (R01388, EC 1.1.1.29, 1.1.1.81). Catalysed by glycerate dehydrogenase: EKN56_02210; glyoxylate/hydroxypyruvate/2-ketogluconate reductase: ghrB (EKN56_00295), ghrB (EKN56_00480); glyoxylate/hydroxypyruvate reductase: EKN56_09355.
  D-Glycerate <=> Hydroxypyruvate. D-Glycerate + NADP+ <=> Hydroxypyruvate + NADPH + H+ (R01392, EC 1.1.1.79, 1.1.1.81). Catalysed by glyoxylate/hydroxypyruvate/2-ketogluconate reductase: ghrB; glyoxylate/hydroxypyruvate reductase: EKN56_09355.
  D-Glycerate => 2-Phospho-D-glycerate. D-Glycerate + ATP <=> 2-Phospho-D-glycerate + ADP (R08572, EC 2.7.1.165). Catalysed by glycerate 2-kinase: EKN56_13420, EKN56_08200.
  2-Phospho-D-glycerate <=> 3-Phospho-D-glycerate (R01518, EC 5.4.2.11, 5.4.2.12). Catalysed by 2,3-bisphosphoglycerate-dependent phosphoglycerate mutase: EKN56_10315; 2,3-bisphosphoglycerate-independent phosphoglycerate mutase: EKN56_19395; 2,3-bisphosphoglycerate-dependent phosphoglycerate mutase: gpmB (EKN56_14290).

## Modules complete in this genome
  Serine biosynthesis, glycerate-3P => serine (M00020)
  Threonine biosynthesis, aspartate => homoserine => threonine (M00018)
  Glycine cleavage system (M00621)
